L-kynurenine degradation in Photinus pyralis

Class: Amino-acid degradation. Proteins placed by automatic annotation (unreviewed entries).

Other members. Genes: PPYR_04850 (A0A1Y1NFN0)
